# RNA degradation - Vreelandella neptunia ATCC BAA-805
KEGG pathway hnp03018
Organism: Vreelandella neptunia ATCC BAA-805 (Prokaryotes > Bacteria > other Gammaproteobacteria > Vreelandella)
Projected from a reference pathway through KEGG orthologs, so not all of it need apply to this organism.
Class: Genetic Information Processing > Folding, sorting and degradation

## Genes
rppH (SR894_06500): RNA pyrophosphohydrolase [K08311; EC 3.6.1.-]
rne (SR894_07635): ribonuclease E [K08300; EC 3.1.26.12]
rhlB (SR894_07820): ATP-dependent RNA helicase RhlB [K03732; EC 5.6.2.7]
eno (SR894_03060): phosphopyruvate hydratase [K01689; EC 4.2.1.11]
pnp (SR894_01495): polyribonucleotide nucleotidyltransferase [K00962; EC 2.7.7.8]
SR894_09445: DEAD/DEAH box helicase [K11927; EC 5.6.2.7]
SR894_11700: DEAD/DEAH box helicase [K11927; EC 5.6.2.7]
rnr (SR894_13275): ribonuclease R [K12573; EC 3.1.13.1]
SR894_04600: DEAD/DEAH box helicase [K05592; EC 5.6.2.7]
SR894_02365: RecQ family ATP-dependent DNA helicase [K03654; EC 5.6.2.4]
recQ (SR894_17800): DNA helicase RecQ [K03654; EC 5.6.2.4]
rho (SR894_02155): transcription termination factor Rho [K03628]
rho (SR894_11705): transcription termination factor Rho [K03628]
SR894_09320: ribonuclease J [K12574; EC 3.1.-.-]
dnaK (SR894_01355): molecular chaperone DnaK [K04043]
groL (SR894_08495): chaperonin GroEL [K04077; EC 5.6.1.7]
hfq (SR894_07145): RNA chaperone Hfq [K03666]
ppk1 (SR894_16215): polyphosphate kinase 1 [K00937; EC 2.7.4.1]
pcnB (SR894_01530): polynucleotide adenylyltransferase PcnB [K00970; EC 2.7.7.19]
